Organism: Dendronalium phyllosphericum CENA369. Proteins placed by automatic annotation (unreviewed entries).

Sub-pathway: UDP-alpha-D-glucuronate from UDP-alpha-D-glucose
Step 1 of 1: UDP-glucose 6-dehydrogenase (EC 1.1.1.22). Genes: I8752_00150 (A0A8J7LEZ6)
  UDP-alpha-D-glucose + 2 NAD(+) + H2O = UDP-alpha-D-glucuronate + 2 NADH + 3 H(+) [RHEA:23596]

Pathway: UDP-alpha-D-glucuronate biosynthesis (nucleotide-sugar biosynthesis) in Dendronalium phyllosphericum CENA369.
